Organism: Brassica rapa ssp. Pekinensis
Source: ChinesecabbageCyc enzyme list, placed on PMN pathways by enzyme name (computationally predicted pathway/genome database)

Steps:
1. UDP-α-D-glucose + cellulose => cellulose + UDP (EC 2.4.1.12)
   enzyme: cellulose synthase, encoded by BRAA03G008060.3.5C, BRAA09G008600.3.5C, BRAA03G049120.3.5C, BRAA03G052460.3.5C, BRAA03G058270.3.5C, BRAA04G024540.3.5C, BRAA04G024550.3.5C, BRAA04G024560.3.5C, BRAA05G004170.3.5C, BRAA05G015440.3.5C, BRAA05G016400.3.5C, BRAA05G016410.3.5C, BRAA05G019180.3.5C, BRAA05G031690.3.5C, BRAA05G036990.3.5C, BRAA01G000410.3.5C, BRAA06G013170.3.5C, BRAA01G005690.3.5C, BRAA06G029360.3.5C, BRAA01G014750.3.5C, BRAA01G014760.3.5C, BRAA06G044820.3.5C, BRAA01G020830.3.5C, BRAA01G027760.3.5C, BRAA01G027790.3.5C, BRAA02G001630.3.5C, BRAA08G000300.3.5C, BRAA02G007160.3.5C, BRAA08G006980.3.5C, BRAA08G022940.3.5C, BRAA02G032170.3.5C, BRAA08G027890.3.5C, BRAA02G046610.3.5C, BRAA03G002100.3.5C, BRAA03G004120.3.5C

Genes (35): BRAA03G008060.3.5C, BRAA09G008600.3.5C, BRAA03G049120.3.5C, BRAA03G052460.3.5C, BRAA03G058270.3.5C, BRAA04G024540.3.5C, BRAA04G024550.3.5C, BRAA04G024560.3.5C, BRAA05G004170.3.5C, BRAA05G015440.3.5C, BRAA05G016400.3.5C, BRAA05G016410.3.5C, BRAA05G019180.3.5C, BRAA05G031690.3.5C, BRAA05G036990.3.5C, BRAA01G000410.3.5C, BRAA06G013170.3.5C, BRAA01G005690.3.5C, BRAA06G029360.3.5C, BRAA01G014750.3.5C, BRAA01G014760.3.5C, BRAA06G044820.3.5C, BRAA01G020830.3.5C, BRAA01G027760.3.5C, BRAA01G027790.3.5C, BRAA02G001630.3.5C, BRAA08G000300.3.5C, BRAA02G007160.3.5C, BRAA08G006980.3.5C, BRAA08G022940.3.5C, BRAA02G032170.3.5C, BRAA08G027890.3.5C, BRAA02G046610.3.5C, BRAA03G002100.3.5C, BRAA03G004120.3.5C

The pathway described above is: cellulose biosynthesis

Identifier: PWY-1001
Pathway class: Primary Cell Wall; Polysaccharide Biosynthesis; Secondary Cell Wall
Evidence in the reference record: experimental

Summary (from the reference record of this pathway):
Cellulose is present universally in the cell walls of plants. It accounts for about 20% (by weight) of the primary cell walls and about 50% of the secondary cell walls. The primary structure of cellulose is a linear array of D-glucose joined by beta (1,4) glycosyl linkage. The biosynthesis of cellulose is catalyzed by the cellulose synthase enzyme complex which is visualized as rosettes located in the plasma membrane. It is proposed that each rosette is composed of six subunits, and each rosette subunit in turn is composed of 6 cellulose synthases. Each individual cellulose synthase catalyzes the formation of one glucan chain which then associates with neighbor chains of the same rosette to form cellulose microfibrils [PMID 12514238]. In Arabidopsis, at least six cellulose synthase genes were shown to be required in cellulose synthesis. CesA1, CesA3, and CesA6 are involved in cellulose biosynthesis in the primary walls. CesA4, CesA7, and CesA8 are involved in cellulose synthesis in the secondary walls. Mutant and mutant complementation analysis indicate that these isoforms of cellulose synthase are not functionally redundant. UDP-glucose channeled from sucrose degradation is the substrate for cellulose synthesis. It was hypothesized that cellulose synthesis needs a primer. Recent work in cotton has shown that sitosterol-beta-glucose can serve as a primer. UDP-glucose can be used to form sterol cellodextrins from sitosterol-beta-glucose, presumably catalyzed by a cellulose synthase [PMID 11778054]. In addition to cellulose synthase, endo-1,4-beta-glucanase is also required in cellulose biosynthesis. It is possibly involved in trimming off defective glucans from the growing microfibrils, or cleaving off the sitosterol-beta-glucose primer from the growing glucan chains [PMID 11351091].
